Pathway: Glioma - Artibeus jamaicensis (Jamaican fruit-eating bat)
KEGG pathway ajm05214
Organism: Artibeus jamaicensis (Jamaican fruit-eating bat) (Eukaryotes > Animals > Mammals > Chiroptera)
Projected from a reference pathway through KEGG orthologs, so not all of it need apply to this organism.
Class: Human Diseases > Cancer: specific types

Gliomas are the most common of the primary brain tumors and account for more than 40% of all central nervous system neoplasms. Gliomas include tumours that are composed predominantly of astrocytes (astrocytomas), oligodendrocytes (oligodendrogliomas), mixtures of various glial cells (for example,oligoastrocytomas) and ependymal cells (ependymomas). The most malignant form of infiltrating astrocytoma - glioblastoma multiforme (GBM) - is one of the most aggressive human cancers. GBM may develop de novo (primary glioblastoma) or by progression from low-grade or anaplastic astrocytoma (secondary glioblastoma). Primary glioblastomas develop in older patients and typically show genetic alterations (EGFR amplification, p16/INK4a deletion, and PTEN mutations) at frequencies of 24-34%. Secondary glioblastomas develop in younger patients and frequently show overexpression of PDGF and CDK4 as well as p53 mutations (65%) and loss of Rb playing major roles in such transformations. Loss of PTEN has been implicated in both pathways, although it is much more common in the pathogenesis of primary GBM.

Interactions and regulation (reference wiring, genes placed by orthology):
- EGF activates EGFR.
- EGFR activates PLCG1/PLCG2 and SHC1 group (SHC1, SHC2, SHC3, SHC4) by phosphorylation.
- EGFR activates PIK3CA group (PIK3CA, PIK3CB, PIK3CD, PIK3R2, PIK3R3, PIK3R1).
- PLCG1/PLCG2 activates D-myo-Inositol 1,4,5-trisphosphate and Diacylglycerol.
- Diacylglycerol activates PRKCA/PRKCB/PRKCG.
- PRKCA/PRKCB/PRKCG indirectly activates HRAS/KRAS/NRAS.
- HRAS/KRAS/NRAS activates BRAF/RAF1/ARAF and PIK3CA group.
- PIK3CA group activates Phosphatidylinositol-3,4,5-trisphosphate.
- Phosphatidylinositol-3,4,5-trisphosphate activates AKT2/AKT3/AKT1.
- AKT2/AKT3/AKT1 activates MTOR by phosphorylation.
- BRAF/RAF1/ARAF activates MAP2K1/MAP2K2 by phosphorylation.
- MAP2K1/MAP2K2 activates MAPK3/MAPK1 by phosphorylation.
- SHC1 group activates GRB2.
- GRB2 activates SOS1/SOS2.
- SOS1/SOS2 activates HRAS/KRAS/NRAS.
- TGFA activates EGFR.
- PDGFA/PDGFB activates PDGFRA/PDGFRB.
- PDGFRA/PDGFRB activates PLCG1/PLCG2 and SHC1 group by phosphorylation.
- PDGFRA/PDGFRB activates PIK3CA group.
- IGF1 activates IGF1R.
- IGF1R activates PLCG1/PLCG2 and SHC1 group by phosphorylation.
- IGF1R activates PIK3CA group.
- Calcium cation activates CALM1 group (CALM1, CALML6, CALM3, CALML4, CALML3, CALM2, 119035940 [CALM], 119053333 [CALM], 119056493 [CALM], 119057312 [CALM]) and PRKCA/PRKCB/PRKCG.
- CALM1 group activates CAMK1 group (CAMK1, CAMK1G, CAMK1D, CAMK2D, CAMK2G, CAMK2B, CAMK2A, CAMK4).
- CAMK1 group indirectly activates HRAS/KRAS/NRAS.
- MDM2 inhibits TP53/119059042 [TP53].
- TP53/119059042 [TP53] induces expression of CDKN1A.
- CDKN1A inhibits the complex of CCND1 + CDK4/CDK6.
- The complex of CCND1 + CDK4/CDK6 phosphorylates RB1.
- RB1 dissociates from E2F1/E2F2/E2F3.
- PTEN has lost its interaction with Phosphatidylinositol-3,4,5-trisphosphate.
- D-myo-Inositol 1,4,5-trisphosphate activates PLCG1/PLCG2.
- TP53/119059042 [TP53] has lost its interaction with CDKN1A, GADD45B/GADD45A/GADD45G, BAX, BAK1, DDB2 and POLK.
- The complex of CCND1 + CDK4/CDK6 phosphorylates RB1.

Genes:
- PIK3CA (119043036): phosphatidylinositol 4,5-bisphosphate 3-kinase catalytic subunit alpha isoform [K00922; EC 2.7.1.153]
- PIK3CB (119044861): phosphatidylinositol 4,5-bisphosphate 3-kinase catalytic subunit beta isoform isoform X1 [K00922; EC 2.7.1.153]
- PIK3CD (119064089): phosphatidylinositol 4,5-bisphosphate 3-kinase catalytic subunit delta isoform isoform X1 [K00922; EC 2.7.1.153]
- PTEN (119057730): phosphatidylinositol 3,4,5-trisphosphate 3-phosphatase and dual-specificity protein phosphatase PTEN [K01110; EC 3.1.3.16, 3.1.3.48, 3.1.3.67]
- PLCG1 (119063199): 1-phosphatidylinositol 4,5-bisphosphate phosphodiesterase gamma-1 isoform X3 [K01116; EC 3.1.4.11]
- CDK4 (119065244): cyclin-dependent kinase 4 [K02089; EC 2.7.11.22]
- CDK6 (119042716): cyclin-dependent kinase 6 [K02091; EC 2.7.11.22]
- BAX (119037607): apoptosis regulator BAX isoform X1 [K02159]
- 119035940: calmodulin-2/4 [K02183]
- CALM1 (119037894): calmodulin-1 [K02183]
- CALML6 (119050509): calmodulin-like protein 6 [K02183]
- 119053333: calmodulin-2/4 [K02183]
- 119056493: calmodulin-A-like [K02183]
- CALM3 (119056633): calmodulin-3 [K02183]
- CALML4 (119057111): calmodulin-like protein 4 isoform X4 [K02183]
- 119057312: calmodulin-alpha-like [K02183]
- CALML3 (119057735): calmodulin-like protein 3 [K02183]
- CALM2 (119060885): calmodulin-2 [K02183]
- PIK3R2 (119046830): phosphatidylinositol 3-kinase regulatory subunit beta [K02649]
- PIK3R3 (119052227): phosphatidylinositol 3-kinase regulatory subunit gamma isoform X1 [K02649]
- PIK3R1 (119053288): phosphatidylinositol 3-kinase regulatory subunit alpha isoform X1 [K02649]
- PRKCA (119036326): protein kinase C alpha type [K02677; EC 2.7.11.13]
- HRAS (119062206): GTPase HRas isoform X1 [K02833]
- SOS1 (119052051): son of sevenless homolog 1 isoform X1 [K03099]
- SOS2 (119056966): son of sevenless homolog 2 isoform X1 [K03099]
- POLK (119048164): DNA polymerase kappa [K03511; EC 2.7.7.7]
- EGF (119057431): pro-epidermal growth factor isoform X1 [K04357]
- PDGFA (119043762): platelet-derived growth factor subunit A isoform X2 [K04359]
- EGFR (119057339): epidermal growth factor receptor isoform X1 [K04361; EC 2.7.10.1]
- PDGFRA (119054288): platelet-derived growth factor receptor alpha isoform X1 [K04363; EC 2.7.10.1]
- GRB2 (119058521): growth factor receptor-bound protein 2 [K04364]
- BRAF (119044502): serine/threonine-protein kinase B-raf isoform X1 [K04365; EC 2.7.11.1]
- RAF1 (119044815): RAF proto-oncogene serine/threonine-protein kinase [K04366; EC 2.7.11.1]
- MAP2K1 (119057101): dual specificity mitogen-activated protein kinase kinase 1 [K04368; EC 2.7.12.2]
- MAP2K2 (119063754): dual specificity mitogen-activated protein kinase kinase 2 [K04369; EC 2.7.12.2]
- MAPK3 (119040930): mitogen-activated protein kinase 3 [K04371; EC 2.7.11.24]
- MAPK1 (119059157): mitogen-activated protein kinase 1 [K04371; EC 2.7.11.24]
- GADD45B (119043594): growth arrest and DNA damage-inducible protein GADD45 beta [K04402]
- GADD45A (119049327): growth arrest and DNA damage-inducible protein GADD45 alpha [K04402]
- GADD45G (119063423): growth arrest and DNA damage-inducible protein GADD45 gamma [K04402]
- TP53 (119053542): cellular tumor antigen p53 [K04451]
- 119059042: cellular tumor antigen p53-like [K04451]
- AKT2 (119040479): RAC-beta serine/threonine-protein kinase [K04456; EC 2.7.11.1]
- AKT3 (119053408): RAC-gamma serine/threonine-protein kinase [K04456; EC 2.7.11.1]
- AKT1 (119063115): RAC-alpha serine/threonine-protein kinase [K04456; EC 2.7.11.1]
- CCND1 (119041888): G1/S-specific cyclin-D1 [K04503]
- CAMK2D (119037697): calcium/calmodulin-dependent protein kinase type II subunit delta isoform X4 [K04515; EC 2.7.11.17]
- CAMK2G (119038077): calcium/calmodulin-dependent protein kinase type II subunit gamma isoform X6 [K04515; EC 2.7.11.17]
- CAMK2B (119052888): calcium/calmodulin-dependent protein kinase type II subunit beta isoform X2 [K04515; EC 2.7.11.17]
- CAMK2A (119061401): calcium/calmodulin-dependent protein kinase type II subunit alpha isoform X1 [K04515; EC 2.7.11.17]
- IGF1R (119049802): insulin-like growth factor 1 receptor isoform X1 [K05087; EC 2.7.10.1]
- PDGFRB (119061365): platelet-derived growth factor receptor beta isoform X2 [K05089; EC 2.7.10.1]
- IGF1 (119060308): insulin-like growth factor I isoform X6 [K05459]
- PLCG2 (119047103): 1-phosphatidylinositol 4,5-bisphosphate phosphodiesterase gamma-2 [K05859; EC 3.1.4.11]
- CAMK4 (119065119): calcium/calmodulin-dependent protein kinase type IV isoform X1 [K05869; EC 2.7.11.17]
- SHC1 (119061761): SHC-transforming protein 1 isoform X1 [K06279]
- RB1 (119054193): retinoblastoma-associated protein isoform X1 [K06618]
- E2F3 (119055414): transcription factor E2F3 isoform X1 [K06620]
- CDKN1A (119050063): cyclin-dependent kinase inhibitor 1 [K06625]
- MDM2 (119052717): E3 ubiquitin-protein ligase Mdm2 isoform X1 [K06643; EC 2.3.2.27]
- MTOR (119064071): serine/threonine-protein kinase mTOR isoform X1 [K07203; EC 2.7.11.1]
- KRAS (119048987): GTPase KRas isoform X1 [K07827]
- NRAS (119041711): GTPase NRas [K07828]
- TGFA (119035804): protransforming growth factor alpha [K08774]
- CAMK1 (119041384): calcium/calmodulin-dependent protein kinase type 1 isoform X2 [K08794; EC 2.7.11.17]
- CAMK1G (119043086): calcium/calmodulin-dependent protein kinase type 1G [K08794; EC 2.7.11.17]
- CAMK1D (119056691): calcium/calmodulin-dependent protein kinase type 1D isoform X1 [K08794; EC 2.7.11.17]
- ARAF (119060144): serine/threonine-protein kinase A-Raf isoform X1 [K08845; EC 2.7.11.1]
- E2F2 (119042238): transcription factor E2F2 isoform X1 [K09389]
- DDB2 (119064434): DNA damage-binding protein 2 isoform X1 [K10140]
- BAK1 (119041220): bcl-2 homologous antagonist/killer isoform X1 [K14021]
- PDGFB (119060441): platelet-derived growth factor subunit B [K17386]
- SHC2 (119044619): SHC-transforming protein 2 [K17447]
- SHC3 (119040940): SHC-transforming protein 3 [K17448]
- SHC4 (119057612): SHC-transforming protein 4 isoform X1 [K17449]
- E2F1 (119047797): transcription factor E2F1 [K17454]
- PRKCB (119043241): protein kinase C beta type isoform X1 [K19662; EC 2.7.11.13]
- PRKCG (119036009): protein kinase C gamma type [K19663; EC 2.7.11.13]
